MapMan bin: Plant reproduction > flowering > floral meristem identity control > regulatory protein (SVP/AGL24)
Species: Cucumis sativus
Database: MapMan bin assignment (MapMan store resource 536)
Identifier: 28.1.4.6
Parent bin: Plant reproduction > flowering > floral meristem identity control

Genes assigned to this bin (4):
csav3_4g014770, csav3_7g006940, csav3_6g045010, csav3_2g030300
